A KEGG organism pathway
Organism: Oryzias latipes (Japanese medaka) (Eukaryotes > Animals > Fishes > other Teleostei)
Projected from a reference pathway through KEGG orthologs, so not all of it need apply to this organism.

[Reaction sequence 1]
(1) L-Glutamate => 4-Aminobutanoate. L-Glutamate <=> 4-Aminobutanoate + CO2 (R00261, EC 4.1.1.15). Catalysed by glutamate decarboxylase: gad1 (101159146), gad2 (101169246), 101168897.
(2) 4-Aminobutanoate <=> Succinate semialdehyde. 4-Aminobutanoate + 2-Oxoglutarate <=> Succinate semialdehyde + L-Glutamate (R01648, EC 2.6.1.19). Catalysed by 4-aminobutyrate aminotransferase / (S)-3-amino-2-methylpropionate transaminase: abat (101158322).
(3) Succinate semialdehyde => Succinate. Succinate semialdehyde + NAD+ + H2O <=> Succinate + NADH + H+ (R00713, EC 1.2.1.24). Catalysed by succinate-semialdehyde dehydrogenase: aldh5a1 (101159164).

[Further reactions]
* L-Glutamate <=> Ammonia + 2-Oxoglutarate. L-Glutamate + NAD+ + H2O <=> 2-Oxoglutarate + Ammonia + NADH + H+ (R00243, EC 1.4.1.3). Catalysed by glutamate dehydrogenase (NAD(P)+): glud1b (101156855).
* L-Glutamate <=> Ammonia + 2-Oxoglutarate. L-Glutamate + NADP+ + H2O <=> 2-Oxoglutarate + Ammonia + NADPH + H+ (R00248, EC 1.4.1.3). Catalysed by glutamate dehydrogenase (NAD(P)+): glud1b.
* L-Glutamate => L-Glutamine. ATP + L-Glutamate + Ammonia <=> ADP + Orthophosphate + L-Glutamine (R00253, EC 6.3.1.2). Catalysed by glutamine synthetase: 101163918, glula (101159856).
* L-Glutamine => Ammonia + L-Glutamate. L-Glutamine + H2O <=> L-Glutamate + Ammonia (R00256, EC 3.5.1.2, 6.3.5.5). Catalysed by glutaminase: 101162292, glsa (101175464), glsb (101161278); carbamoyl-phosphate synthase / aspartate carbamoyltransferase / dihydroorotase: cad (101175119).
* Ammonia => Carbamoyl phosphate. 2 ATP + Ammonia + CO2 + H2O <=> 2 ADP + Orthophosphate + Carbamoyl phosphate (R00149, EC 6.3.4.16). Catalysed by carbamoyl-phosphate synthase (ammonia): cps1 (101164854).
* L-Glutamine => Carbamoyl phosphate. 2 ATP + L-Glutamine + HCO3- + H2O <=> 2 ADP + Orthophosphate + L-Glutamate + Carbamoyl phosphate (R00575, EC 6.3.5.5). Catalysed by carbamoyl-phosphate synthase / aspartate carbamoyltransferase / dihydroorotase: cad.
* 2-Oxoglutaramate => 2-Oxoglutarate. 2-Oxoglutaramate + H2O <=> 2-Oxoglutarate + Ammonia (R00269, EC 3.5.1.3). Catalysed by omega-amidase: nit2 (101170666).
* L-Glutamine => D-Glucosamine 6-phosphate. L-Glutamine + D-Fructose 6-phosphate <=> L-Glutamate + D-Glucosamine 6-phosphate (R00768, EC 2.6.1.16). Catalysed by glutamine---fructose-6-phosphate transaminase (isomerizing): gfpt2 (101160918), gfpt1 (101170101).
* L-Glutamine => 5-Phosphoribosylamine. 5-Phosphoribosylamine + Diphosphate + L-Glutamate <=> L-Glutamine + 5-Phospho-alpha-D-ribose 1-diphosphate + H2O (R01072, EC 2.4.2.14). Catalysed by amidophosphoribosyltransferase: ppat (101154934).
* (S)-1-Pyrroline-5-carboxylate <=> L-Glutamate. (S)-1-Pyrroline-5-carboxylate + NAD+ + 2 H2O <=> L-Glutamate + NADH + H+ (R00707, EC 1.2.1.88). Catalysed by 1-pyrroline-5-carboxylate dehydrogenase: aldh4a1 (101160805).
* (S)-1-Pyrroline-5-carboxylate <=> L-Glutamate. (S)-1-Pyrroline-5-carboxylate + NADP+ + 2 H2O <=> L-Glutamate + NADPH + H+ (R00708, EC 1.2.1.88). Catalysed by 1-pyrroline-5-carboxylate dehydrogenase: aldh4a1.
* Citrate => beta-Citryl-L-glutamate. ATP + Citrate + L-Glutamate <=> ADP + Orthophosphate + beta-Citryl-L-glutamate (R10677, EC 6.3.1.17). Catalysed by beta-citrylglutamate/N-acetylaspartylglutamate synthase: rimkla (101169452).
* L-Alanine <=> Pyruvate. L-Alanine + 2-Oxoglutarate <=> Pyruvate + L-Glutamate (R00258, EC 2.6.1.2). Catalysed by alanine transaminase: gpt (101161270), 101172281, si:ch211-217a12.1 (101168997), 105353973.
* L-Alanine => Pyruvate. L-Alanine + Glyoxylate <=> Pyruvate + Glycine (R00369, EC 2.6.1.44). Catalysed by alanine-glyoxylate transaminase / (R)-3-amino-2-methylpropionate-pyruvate transaminase: agxt2 (111948298); alanine-glyoxylate transaminase / serine-glyoxylate transaminase / serine-pyruvate transaminase: agxtb (101157325), agxta (101174079).
* 2-Oxosuccinamate => Oxaloacetate. 2-Oxosuccinamate + H2O <=> Oxaloacetate + Ammonia (R00348, EC 3.5.1.3). Catalysed by omega-amidase: nit2.
* L-Aspartate <=> Oxaloacetate. L-Aspartate + 2-Oxoglutarate <=> Oxaloacetate + L-Glutamate (R00355, EC 2.6.1.1). Catalysed by aspartate aminotransferase, cytoplasmic: 101156301, got1 (101163996); aspartate aminotransferase, mitochondrial: got2b (101167859).
* L-Aspartate => Oxaloacetate. L-Aspartate + H2O + Oxygen <=> Oxaloacetate + Ammonia + Hydrogen peroxide (R00357, EC 1.4.3.2). Catalysed by L-amino-acid oxidase: 101171229, il4i1 (101161073), 101163441, 105356325, 101160780.
* D-Aspartate => Oxaloacetate. D-Aspartate + H2O + Oxygen <=> Oxaloacetate + Ammonia + Hydrogen peroxide (R00359, EC 1.4.3.1). Catalysed by D-aspartate oxidase: ddo (101171471).
* L-Asparagine => L-Aspartate. L-Asparagine + H2O <=> L-Aspartate + Ammonia (R00485, EC 3.5.1.1). Catalysed by L-asparaginase / beta-aspartyl-peptidase: asrgl1 (101169840), si:dkey-103j14.5 (101156114).
* L-Aspartate => N-Acetyl-L-aspartate. Acetyl-CoA + L-Aspartate <=> CoA + N-Acetyl-L-aspartate (R00487, EC 2.3.1.17). Catalysed by aspartate N-acetyltransferase: aspnat (101173814).
* N-Acetyl-L-aspartate => L-Aspartate. N-Acetyl-L-aspartate + H2O <=> Acetate + L-Aspartate (R00488, EC 3.5.1.15). Catalysed by aspartoacylase: aspa (101164583).
* L-Aspartate <=> L-Asparagine. ATP + L-Aspartate + L-Glutamine + H2O <=> AMP + Diphosphate + L-Asparagine + L-Glutamate (R00578, EC 6.3.5.4). Catalysed by asparagine synthase (glutamine-hydrolysing): asns (101158956).
* L-Aspartate => N6-(1,2-Dicarboxyethyl)-AMP. GTP + IMP + L-Aspartate <=> GDP + Orthophosphate + N6-(1,2-Dicarboxyethyl)-AMP (R01135, EC 6.3.4.4). Catalysed by adenylosuccinate synthase: adss2l (101161325), adss2 (101162945), adss1 (101171790).
* N6-(1,2-Dicarboxyethyl)-AMP => Fumarate. N6-(1,2-Dicarboxyethyl)-AMP <=> Fumarate + AMP (R01083, EC 4.3.2.2). Catalysed by adenylosuccinate lyase: adsl (111947783).
* L-Aspartate => N-Carbamoyl-L-aspartate. Carbamoyl phosphate + L-Aspartate <=> Orthophosphate + N-Carbamoyl-L-aspartate (R01397, EC 2.1.3.2). Catalysed by carbamoyl-phosphate synthase / aspartate carbamoyltransferase / dihydroorotase: cad.
* L-Aspartate => N-(L-Arginino)succinate. ATP + L-Citrulline + L-Aspartate <=> AMP + Diphosphate + N-(L-Arginino)succinate (R01954, EC 6.3.4.5). Catalysed by argininosuccinate synthase: ass1 (101159031).
* N-(L-Arginino)succinate => Fumarate. N-(L-Arginino)succinate <=> Fumarate + L-Arginine (R01086, EC 4.3.2.1). Catalysed by argininosuccinate lyase: asl (101156598).
* N-Acetyl-L-aspartate => N-Acetylaspartylglutamate. ATP + N-Acetyl-L-aspartate + L-Glutamate <=> ADP + Orthophosphate + N-Acetylaspartylglutamate (R10678, EC 6.3.2.41). Catalysed by beta-citrylglutamate/N-acetylaspartylglutamate synthase: rimkla.

[Compounds on the reference map, across all species]
Ammonia; Pyruvate; L-Glutamate; 2-Oxoglutarate; Oxaloacetate; L-Alanine; Succinate; L-Aspartate; L-Glutamine; Fumarate; L-Asparagine; Citrate; Carbamoyl phosphate; Succinate semialdehyde; 4-Aminobutanoate; D-Glucosamine 6-phosphate; D-Aspartate; N-Carbamoyl-L-aspartate; 2-Oxoglutaramate; N-Acetyl-L-aspartate; 2-Oxosuccinamate; 5-Phosphoribosylamine; N-(L-Arginino)succinate; N6-(1,2-Dicarboxyethyl)-AMP; (S)-1-Pyrroline-5-carboxylate; N-Acetylaspartylglutamate; beta-Citryl-L-glutamate; N-Acetylaspartylglutamylglutamate

The pathway described above: Alanine, aspartate and glutamate metabolism - Oryzias latipes (Japanese medaka)
KEGG pathway ola00250
Class: Metabolism > Amino acid metabolism

[Modules complete in this genome]
* GABA (gamma-Aminobutyrate) shunt (M00027)

[Related pathways]
* Glycolysis / Gluconeogenesis; Citrate cycle (TCA cycle); Arginine biosynthesis; Purine metabolism; Pyrimidine metabolism; Glycine, serine and threonine metabolism; Arginine and proline metabolism; Histidine metabolism; beta-Alanine metabolism; D-Amino acid metabolism; Glutathione metabolism; Amino sugar and nucleotide sugar metabolism; Pyruvate metabolism; Glyoxylate and dicarboxylate metabolism; Butanoate metabolism; Nicotinate and nicotinamide metabolism; Pantothenate and CoA biosynthesis; Porphyrin metabolism; Nitrogen metabolism
